One subsystem of EMBL GEMs Denitrovibrio acetiphilus DSM 12809, a genome-scale metabolic model of Denitrovibrio acetiphilus DSM 12809: 10 reactions and 9 genes.
The model file names no subsystems; reactions are grouped by the subsystem or pathway that their identifiers have in BiGG, VMH, KEGG or MetaCyc, so a group may be only a fragment of its pathway.

1. Acyl Carrier Protein Synthase, EC 3.6.1.-
   Coenzyme A + H2O => 2 H+ + Pantetheine 4'-phosphate + Adenosine 3',5'-bisphosphate  (cytosol)
   Genes: WP_013010169.1

2. Futalosine synthase
   Chorismate + H+ + IMP + Phosphoenolpyruvate => CO2 + 2 Phosphate + Pyruvate + Futalosine  (cytosol)
   Genes: WP_013011156.1

3. Futalosine hydrolase, EC 3.2.2.26
   H2O + Futalosine => Hypoxanthine + De-hypoxanthine futalosine  (cytosol)
   Genes: WP_013011207.1

4. Dehypoxanthinylfutalosine cyclase
   2 S-Adenosyl-L-methionine + 2 Flavodoxin reduced + De-hypoxanthine futalosine => 2 5'-Deoxyadenosine + 2 Flavodoxin semi oxidized + 2 L-Methionine + Cyclic de-hypoxanthine futalosine  (cytosol)
   Genes: WP_013011116.1 or WP_013012078.1

5. 1,4-dihydroxy-6-naphthoate synthase
   Cyclic de-hypoxanthine futalosine => 1,4-Dihydroxy-2-naphthoate + D-Glyceraldehyde  (cytosol)
   Genes: WP_013010693.1

6. Hydroxymethylpyrimidine kinase (CTP)
   4-Amino-5-hydroxymethyl-2-methylpyrimidine + CTP => 4-Amino-2-methyl-5-phosphomethylpyrimidine + CDP + H+  (cytosol)
   Genes: WP_013009396.1

7. Hydroxymethylpyrimidine kinase (UTP)
   4-Amino-5-hydroxymethyl-2-methylpyrimidine + UTP => 4-Amino-2-methyl-5-phosphomethylpyrimidine + H+ + UDP  (cytosol)
   Genes: WP_013009396.1

8. Hydroxymethylpyrimidine kinase (GTP)
   4-Amino-5-hydroxymethyl-2-methylpyrimidine + GTP => 4-Amino-2-methyl-5-phosphomethylpyrimidine + GDP + H+  (cytosol)
   Genes: WP_013009396.1

9. 2C-methyl-D-erythritol 2,4 cyclodiphosphate dehydratase
   2-C-methyl-D-erythritol 2,4-cyclodiphosphate + H+ + Ferredoxin (reduced form 4:2) => 1-hydroxy-2-methyl-2-(E)-butenyl 4-diphosphate + H2O + Ferredoxin (oxidized form 4:2)  (cytosol)
   Genes: WP_013010182.1

10. Phosphopantothenate-cysteine ligase, EC 6.3.2.5
   D-4'-Phosphopantothenate + CTP + L-Cysteine => N-((R)-4-Phosphopantothenoyl)-L-cysteine + CDP + H+ + Phosphate  (cytosol)
   Genes: WP_013010841.1

Genes: WP_013010169.1, WP_013010693.1, WP_013011116.1, WP_013012078.1, WP_013011207.1, WP_013011156.1, WP_013009396.1, WP_013010182.1, WP_013010841.1

Subsystem: Vitamins and Cofactor Biosynthesis